Biotin metabolism - Aquimarina besae
KEGG pathway abez00780
Organism: Aquimarina besae (Prokaryotes > Bacteria > Bacteroidota > Aquimarina)
The steps and any description are KEGG's general ones. This genome's genes are matched to them by orthology.
Only part of this genome's gene assignments is listed here.
Class: Metabolism > Metabolism of cofactors and vitamins

## Biotin biosynthesis, pimeloyl-ACP/CoA => biotin (module M00123, complete in this genome)
1. Pimeloyl-[acyl-carrier protein] => 8-Amino-7-oxononanoate. Reaction R10124.
2. New starting compound: Pimeloyl-CoA => 8-Amino-7-oxononanoate. Reaction R03210.
3. 8-Amino-7-oxononanoate => 7,8-Diaminononanoate. S-Adenosyl-L-methionine + 8-Amino-7-oxononanoate <=> S-Adenosyl-4-methylthio-2-oxobutanoate + 7,8-Diaminononanoate (R03231, EC 2.6.1.62). Catalysed by adenosylmethionine---8-amino-7-oxononanoate aminotransferase: bioA (ACE94K_02550).
4. 7,8-Diaminononanoate => Dethiobiotin. ATP + 7,8-Diaminononanoate + CO2 <=> ADP + Orthophosphate + Dethiobiotin (R03182, EC 6.3.3.3). Catalysed by dethiobiotin synthetase: bioD (ACE94K_02555).
5. Dethiobiotin => Biotin. Dethiobiotin + Sulfur donor + 2 S-Adenosyl-L-methionine + 2 e- + 2 H+ <=> Biotin + 2 L-Methionine + 2 5'-Deoxyadenosine (R01078, EC 2.8.1.6). Catalysed by biotin synthase: bioB (ACE94K_02535).

## Further reactions
  Malonyl-[acp] methyl ester => 3-Ketoglutaryl-[acp] methyl ester. Malonyl-[acp] methyl ester + Malonyl-[acyl-carrier protein] <=> 3-Ketoglutaryl-[acp] methyl ester + CO2 + Acyl-carrier protein (R10115, EC 2.3.1.179, 2.3.1.41). Catalysed by 3-oxoacyl-[acyl-carrier-protein] synthase I: ACE94K_17585; 3-oxoacyl-[acyl-carrier-protein] synthase II: fabF (ACE94K_03410).
  Glutaryl-[acp] methyl ester => 3-Ketopimeloyl-[acp] methyl ester. Glutaryl-[acp] methyl ester + Malonyl-[acyl-carrier protein] <=> 3-Ketopimeloyl-[acp] methyl ester + CO2 + Acyl-carrier protein (R10119, EC 2.3.1.179, 2.3.1.41). Catalysed by 3-oxoacyl-[acyl-carrier-protein] synthase I: ACE94K_17585; 3-oxoacyl-[acyl-carrier-protein] synthase II: fabF.
  8-Amino-7-(carboxyamino)nonanoate => Dethiobiotin. 8-Amino-7-(carboxyamino)nonanoate + ATP <=> Dethiobiotin + ADP + Orthophosphate (R12934, EC 6.3.3.3). Catalysed by dethiobiotin synthetase: bioD.

## Modules complete in this genome
  Biotin biosynthesis, pimeloyl-ACP/CoA => biotin (M00123)
